# Tryptophan metabolism - Listeria innocua (serotype 6a)
KEGG pathway lin00380
Organism: Listeria innocua (serotype 6a) (Prokaryotes > Bacteria > Bacilli > Listeria)
The steps and any description are KEGG's general ones. This genome's genes are matched to them by orthology.
Class: Metabolism > Amino acid metabolism

## Reactions
3-Hydroxyanthranilate => Cinnavalininate. 2 3-Hydroxyanthranilate + 4 Oxygen <=> Cinnavalininate + 2 Superoxide + 2 Hydrogen peroxide + 2 H+ (R02670, EC 1.11.1.6). Catalysed by catalase: kat.
(Indol-3-yl)acetamide => Indole-3-acetate. (Indol-3-yl)acetamide + H2O <=> Indole-3-acetate + Ammonia (R03096, EC 3.5.1.4). Catalysed by amidase: lin0842, lin2752.
2-Oxoadipate => Glutaryl-CoA. 2-Oxoadipate + CoA + NAD+ <=> Glutaryl-CoA + CO2 + NADH + H+ (R01933, EC 1.2.1.-). Catalysed by dihydrolipoyl dehydrogenase: PdhD, lin1408.
Acetoacetyl-CoA => Acetyl-CoA. 2 Acetyl-CoA <=> CoA + Acetoacetyl-CoA (R00238, EC 2.3.1.9). Catalysed by acetyl-CoA C-acetyltransferase: lin1453.
